EMBL GEMs Herminiimonas arsenicoxydans: Fatty Acid Metabolism
Organism: Herminiimonas arsenicoxydans
3 reactions.
The model file names no subsystems; reactions are grouped by the subsystem or pathway that their identifiers have in BiGG, VMH, KEGG or MetaCyc, so a group may be only a fragment of its pathway.

- ATP + 9 CoA + 7 FAD + 8 H2O + 8 NAD+ + Octadecenoate (n-C18:1) -> 9 Acetyl-CoA + AMP + 7 FADH2 + 8 H+ + 8 NADH + Diphosphate in the cytosol. FAO10, no gene assigned.
- Decanoate (n-C10:0) + 3 H+ + Malonyl-CoA + 2 NADPH -> CO2 + CoA + Dodecanoate (n-C12:0) + H2O + 2 NADP+ in the cytosol. Fatty acid synthase  n C120 (EC 2.3.1.85), no gene assigned.
- H2O + Phosphatidyl 1D myo inositol -> 1,2-Diacyl-sn-glycerol (dihexadecanoyl, n-C16:0) + H+ + 1D-myo-Inositol 1-phosphate in the cytosol. PLCD, no gene assigned.